Path2Models BMID000000141621: Propanoate metabolism
Organism: Pyrobaculum arsenaticum (strain DSM 13514 / JCM 11321)
18 reactions and 29 genes.
The model assigns no subsystems; reactions are grouped by the KEGG pathway of their KEGG reaction, so a group may be only a fragment of its pathway. Arrows are two-way because the pipeline did not curate directions.

reaction | equation | compartment | EC | gene rule | PMID
MNXR341_i: Acetyl-CoA:acetyl-CoA C-acetyltransferase | CoA + acetoacetyl-CoA(4-) <-> 2 acetyl-CoA(4-) | intracellular | 2.3.1.16, 2.3.1.9 | PARS_RS01575 [Pars_0309] or PARS_RS02320 [Pars_0457] or PARS_RS05415 [Pars_1071] | -
MNXR3607_i: 3-Oxopropanoate:NAD+ oxidoreductase (decarboxylating, CoA-acetylating) | CoA + 3-oxopropanoate + NAD(+) <-> NADH(2-) + CO(2) + acetyl-CoA(4-) | intracellular | 1.2.1.-, 1.2.1.18, 1.2.1.27 | PARS_RS02585 [Pars_0509] | -
MNXR5704_i: 3-Oxopropanoate:NADP+ oxidoreductase (decarboxylating, CoA-acetylating) | CO(2) + acetyl-CoA(4-) + NADPH <-> CoA + 3-oxopropanoate + NADP(+) | intracellular | 1.2.1.-, 1.2.1.18 | PARS_RS02585 [Pars_0509] | -
MNXR32735_i: beta-alanine:2-oxoglutarate aminotransferase | 3-oxopropanoate + L-glutamate <-> beta-alanine zwitterion + 2-oxoglutarate | intracellular | 2.6.1.19, 2.6.1.55 | PARS_RS00895 [Pars_0176] or MetaCyc_GHGQ_177_MONOMER | -
MNXR738_i: L-Alanine:3-oxopropanoate aminotransferase | 3-oxopropanoate + L-alanine zwitterion <-> beta-alanine zwitterion + pyruvate | intracellular | 2.6.1.18 | PARS_RS00895 [Pars_0176] | -
MNXR3442_i: (2S,3R)-3-hydroxybutane-1,2,3-tricarboxylate pyruvate-lyase (succinate-forming) | pyruvate + succinate(2-) <-> (2S,3R)-3-hydroxybutane-1,2,3-tricarboxylate | intracellular | 4.1.3.30 | MetaCyc_GHGQ_789_MONOMER | -
MNXR8994_i: 3-oxopropanoate:NADP+ oxidoreductase (CoA-malonylating) | H(+) + malonyl-CoA(5-) + NADPH <-> CoA + 3-oxopropanoate + NADP(+) | intracellular | 1.2.1.-, 1.2.1.18, 1.2.1.75 | PARS_RS02585 [Pars_0509] | -
MNXR3609_i: (S)-Methylmalonate semialdehyde:NAD+ oxidoreductase (CoA-propanoylating) | CoA + NAD(+) + (S)-methylmalonate semialdehyde <-> NADH(2-) + CO(2) + propionyl-CoA(4-) | intracellular | 1.2.1.27 | PARS_RS02585 [Pars_0509] | -
MNXR6978_i: 2-oxobutanoate:ferredoxin 2-oxidoreductase (CoA-propanoylating) | 2 H(+) + CO(2) + 2 reduced ferredoxin + propionyl-CoA(4-) <-> CoA + 2-oxobutanoate + 2 oxidized ferredoxin | intracellular | 1.2.7.1, 1.2.7.2 | PARS_RS00980 [Pars_0193] or PARS_RS00985 [Pars_0194] or PARS_RS00990 [Pars_0195] or porB [Pars_0196] or porB [Pars_1705] or PARS_RS08625 [Pars_1706] or PARS_RS08630 [Pars_1707] or PARS_RS08635 [Pars_1708] or PARS_RS11540 [Pars_2277] or PARS_RS11545 [Pars_2278] or PARS_RS11550 [Pars_2279] | -
MNXR15324_i: 3-Oxopropanoate:NAD+ oxidoreductase (decarboxylating, CoA-acetylating) | H(+) + NADH(2-) + (R)-methylmalonyl-CoA(5-) <-> CoA + NAD(+) + (S)-methylmalonate semialdehyde | intracellular | 1.2.1.18 | PARS_RS02585 [Pars_0509] | -
MNXR15038_i: Propane-1,3-diol:NAD+ 1-oxidoreductase | H(+) + NADH(2-) + propanal <-> propan-1-ol + NAD(+) | intracellular | 1.1.1.1, 1.1.1.202 | MetaCyc_GHGQ_397_MONOMER or MetaCyc_GHGQ_536_MONOMER or MetaCyc_GHGQ_549_MONOMER or MetaCyc_GHGQ_1563_MONOMER or MetaCyc_GHGQ_2149_MONOMER | -
MNXR5630_i: Propionyladenylate:CoA propionyltransferase | H(+) + AMP + propionyl-CoA(4-) <-> CoA + propanoyl-AMP(1-) | intracellular | 6.2.1.1, 6.2.1.17 | acs [Pars_0948] or PARS_RS06995 [Pars_1386] | -
MNXR5887_i: ATP:propanoate adenylyltransferase | H(+) + ATP + propionate <-> diphosphate(3-) + propanoyl-AMP(1-) | intracellular | 2.8.3.1, 6.2.1.1, 6.2.1.17 | acs [Pars_0948] or PARS_RS06995 [Pars_1386] | -
MNXR59645_i: Propanoyl-CoA:(acceptor) 2,3-oxidoreductase | Electron-transferring flavoprotein + propionyl-CoA(4-) <-> a reduced electron-transfer flavoprotein + acryloyl-CoA(4-) | intracellular | 1.3.8.7, 1.3.99.3 | PARS_RS10670 [Pars_2103] | -
MNXR4458_i: 3-Hydroxypropionyl-CoA hydro-lyase | H2O + acryloyl-CoA(4-) <-> 3-hydroxypropanoyl-CoA(4-) | intracellular | 4.2.1.116, 4.2.1.17 | MetaCyc_GHGQ_456_MONOMER | -
MNXR3440_i: 2-Hydroxybutane-1,2,3-tricarboxylate hydro-lyase | (2R,3S)-2-methylcitrate <-> (Z)-but-2-ene-1,2,3-tricarboxylate + H2O | intracellular | 4.2.1.79 | PARS_RS03940 [Pars_0780] | -
MNXR4958_i: Succinate:CoA ligase (ADP-forming) | ADP + phosphate + succinyl-CoA(5-) <-> CoA + succinate(2-) + ATP | intracellular | 6.2.1.4, 6.2.1.5 | sucC [Pars_1529] or sucD [Pars_1530] | -
MNXR55927_i: Succinate:CoA ligase (GDP-forming) | H(+) + CoA + succinate(2-) + GTP <-> GDP(2-) + phosphate + succinyl-CoA(5-) | intracellular | 6.2.1.4 | sucC [Pars_1529] or sucD [Pars_1530] | -